A KEGG organism pathway
Organism: Mesorhizobium ciceri biovar biserrulae (Prokaryotes > Bacteria > Alphaproteobacteria > Mesorhizobium)
Derived from the reference map by orthology, which does not show that the pathway is active here.

Genes
* Mesci_4130: transcription-repair coupling factor [K03723; EC 5.6.2.4]
* Mesci_6323: DEAD/DEAH box helicase domain protein [K03723; EC 5.6.2.4]
* Mesci_4063: excinuclease ABC, A subunit [K03701]
* Mesci_2195: excinuclease ABC, B subunit [K03702]
* Mesci_4715: excinuclease ABC, C subunit [K03703]
* Mesci_3189: UvrD/REP helicase [K03657; EC 5.6.2.4]
* Mesci_4692: UvrD/REP helicase [K03657; EC 5.6.2.4]
* Mesci_1702: DNA polymerase I [K02335; EC 2.7.7.7]
* Mesci_3160: DNA ligase, NAD-dependent [K01972; EC 6.5.1.2]

This pathway is Nucleotide excision repair - Mesorhizobium ciceri biovar biserrulae.
KEGG pathway mci03420
Class: Genetic Information Processing > Replication and repair

Nucleotide excision repair (NER) is a mechanism to recognize and repair bulky DNA damage caused by compounds, environmental carcinogens, and exposure to UV-light. In humans hereditary defects in the NER pathway are linked to at least three diseases: xeroderma pigmentosum (XP), Cockayne syndrome (CS), and trichothiodystrophy (TTD). The repair of damaged DNA involves at least 30 polypeptides within two different sub-pathways of NER known as transcription-coupled repair (TCR-NER) and global genome repair (GGR-NER). TCR refers to the expedited repair of lesions located in the actively transcribed strand of genes by RNA polymerase II (RNAP II). In GGR-NER the first step of damage recognition involves XPC-hHR23B complex together with XPE complex (in prokaryotes, uvrAB complex). The following steps of GGR-NER and TCR-NER are similar.
